A KEGG organism pathway
Organism: Halosquirtibacter xylanolyticus (Prokaryotes > Bacteria > Bacteroidota > Halosquirtibacter)
Projected from a reference pathway through KEGG orthologs, so not all of it need apply to this organism.
Only part of this genome's gene assignments is listed here.

## Reaction sequence 1
1) 5-Phospho-alpha-D-ribose 1-diphosphate <=> 1-(5-Phospho-D-ribosyl)-ATP. 1-(5-Phospho-D-ribosyl)-ATP + Diphosphate <=> ATP + 5-Phospho-alpha-D-ribose 1-diphosphate (R01071, EC 2.4.2.17). Catalysed by ATP phosphoribosyltransferase: hisG (K5X82_08465).
2) 1-(5-Phospho-D-ribosyl)-ATP => Phosphoribosyl-AMP. 1-(5-Phospho-D-ribosyl)-ATP + H2O <=> Phosphoribosyl-AMP + Diphosphate (R04035, EC 3.6.1.31). Catalysed by phosphoribosyl-AMP cyclohydrolase / phosphoribosyl-ATP pyrophosphohydrolase: hisIE (K5X82_08510).
3) Phosphoribosyl-AMP => 5-(5-Phospho-D-ribosylaminoformimino)-1-(5-phosphoribosyl)-imidazole-4-carboxamide. Phosphoribosyl-AMP + H2O <=> 5-(5-Phospho-D-ribosylaminoformimino)-1-(5-phosphoribosyl)-imidazole-4-carboxamide (R04037, EC 3.5.4.19). Catalysed by phosphoribosyl-AMP cyclohydrolase / phosphoribosyl-ATP pyrophosphohydrolase: hisIE.
4) 5-(5-Phospho-D-ribosylaminoformimino)-1-(5-phosphoribosyl)-imidazole-4-carboxamide <=> N-(5'-Phospho-D-1'-ribulosylformimino)-5-amino-1-(5''-phospho-D-ribosyl)-4-imidazolecarboxamide (R04640, EC 5.3.1.16). Catalysed by phosphoribosylformimino-5-aminoimidazole carboxamide ribotide isomerase: hisA (K5X82_08500).
5) N-(5'-Phospho-D-1'-ribulosylformimino)-5-amino-1-(5''-phospho-D-ribosyl)-4-imidazolecarboxamide => D-erythro-1-(Imidazol-4-yl)glycerol 3-phosphate. N-(5'-Phospho-D-1'-ribulosylformimino)-5-amino-1-(5''-phospho-D-ribosyl)-4-imidazolecarboxamide + L-Glutamine <=> D-erythro-1-(Imidazol-4-yl)glycerol 3-phosphate + 1-(5'-Phosphoribosyl)-5-amino-4-imidazolecarboxamide + L-Glutamate (R04558, EC 4.3.2.10). Catalysed by imidazole glycerol-phosphate synthase subunit HisF: hisF (K5X82_08505); imidazole glycerol-phosphate synthase subunit HisH: hisH (K5X82_08495).
6) D-erythro-1-(Imidazol-4-yl)glycerol 3-phosphate => 3-(Imidazol-4-yl)-2-oxopropyl phosphate. D-erythro-1-(Imidazol-4-yl)glycerol 3-phosphate <=> 3-(Imidazol-4-yl)-2-oxopropyl phosphate + H2O (R03457, EC 4.2.1.19). Catalysed by imidazoleglycerol-phosphate dehydratase / histidinol-phosphatase: hisB (K5X82_08480).
7) 3-(Imidazol-4-yl)-2-oxopropyl phosphate <=> L-Histidinol phosphate. L-Histidinol phosphate + 2-Oxoglutarate <=> 3-(Imidazol-4-yl)-2-oxopropyl phosphate + L-Glutamate (R03243, EC 2.6.1.9). Catalysed by histidinol-phosphate aminotransferase: hisC (K5X82_08475).
8) L-Histidinol phosphate => L-Histidinol. L-Histidinol phosphate + H2O <=> L-Histidinol + Orthophosphate (R03013, EC 3.1.3.15). Catalysed by imidazoleglycerol-phosphate dehydratase / histidinol-phosphatase: hisB.
9) L-Histidinol => L-Histidinal. L-Histidinol + NAD+ <=> L-Histidinal + NADH + H+ (R03012, EC 1.1.1.23). Catalysed by histidinol dehydrogenase: hisD (K5X82_08470).
10) L-Histidinal => L-Histidine. L-Histidinal + H2O + NAD+ <=> L-Histidine + NADH + H+ (R01163, EC 1.1.1.23). Catalysed by histidinol dehydrogenase: hisD.

Name of this pathway: Histidine metabolism - Halosquirtibacter xylanolyticus
KEGG pathway hxy00340
Class: Metabolism > Amino acid metabolism

## Modules complete in this genome
* Histidine biosynthesis, PRPP => histidine (M00026)
